One subsystem of KBase model GCF_000195935.2, a genome-scale metabolic model of Pyrococcus abyssi GE5: 3 reactions and 3 genes.
The model file names no subsystems; reactions are grouped by the subsystem or pathway that their identifiers have in BiGG, VMH, KEGG or MetaCyc, so a group may be only a fragment of its pathway.

1. D-Fructose-1,6-bisphosphate 1-phosphohydrolase, EC 3.1.3.11
   H2O + D-fructose-1,6-bisphosphate <=> Phosphate + D-fructose-6-phosphate  (cytosol)
   Genes: PAB_RS07015

2. D-arabino-hex-3-ulose-6-phosphate isomerase, EC 5.3.1.27
   D-arabino-6-Phospho-hex-3-ulose <=> D-fructose-6-phosphate  (cytosol)
   Genes: PAB_RS09280

3. D-fructose-1,6-bisphosphate D-glyceraldehyde-3-phosphate-lyase (glycerone-phosphate-forming), EC 4.1.2.13
   D-fructose-1,6-bisphosphate <=> Glycerone-phosphate + Glyceraldehyde3-phosphate  (cytosol)
   Genes: PAB_RS00505

Genes: PAB_RS07015, PAB_RS00505, PAB_RS09280

Subsystem: Methane metabolism